MapMan bin: Solute transport > carrier-mediated transport > APC superfamily > AAAP family > amino acid transporter (AAP)
Species: Lotus japonicus
Database: MapMan bin assignment (MapMan store resource 543)
Identifier: 24.2.3.4.1
Parent bin: Solute transport > carrier-mediated transport > APC superfamily > AAAP family

Genes assigned to this bin (20):
lotjagi1g1v0265200, lotjagi6g1v0137500, lotjagi1g1v0238300, lotjagi5g1v0319700, lotjagi1g1v0323400, lotjagi1g1v0323200, lotjagi1g1v0223200, lotjagi1g1v0323100, lotjagi4g1v0412100, lotjagi6g1v0137100, lotjagi3g1v0521600, lotjagi1g1v0011300, lotjagi1g1v0011500, lotjagi6g1v0137600, lotjagi1g1v0409400, lotjagi1g1v0409500, lotjagi1g1v0411300, lotjagi1g1v0644900_lc, lotjagi1g1v0323300, lotjagi6g1v0137400
